A KEGG organism pathway
Organism: Talaromyces marneffei (Eukaryotes > Fungi > Ascomycetes > Eurotiomycetes)
Projected from a reference pathway through KEGG orthologs, so not all of it need apply to this organism.

## Reaction sequence 1
(1) Nitrate => Nitrite. Nitrite + NAD+ + H2O <=> Nitrate + NADH + H+ (R00794, EC 1.7.1.1, 1.7.1.2). Catalysed by nitrate reductase (NAD(P)H): EYB26_002968. Alternatively: Nitrite + NADP+ + H2O <=> Nitrate + NADPH + H+ (R00796, EC 1.7.1.2, 1.7.1.3). Catalysed by nitrate reductase (NAD(P)H): EYB26_002968.
(2) Nitrite => Ammonia. Ammonia + 3 NAD+ + 2 H2O <=> Nitrite + 3 NADH + 3 H+ (R00787, EC 1.7.1.4). Catalysed by nitrite reductase (NAD(P)H): EYB26_002967. Alternatively: Ammonia + 3 NADP+ + 2 H2O <=> Nitrite + 3 NADPH + 3 H+ (R00789, EC 1.7.1.4). Catalysed by nitrite reductase (NAD(P)H): EYB26_002967.

## Further reactions
Ammonia => L-Glutamine. ATP + L-Glutamate + Ammonia <=> ADP + Orthophosphate + L-Glutamine (R00253, EC 6.3.1.2). Catalysed by glutamine synthetase: EYB26_004113, EYB26_007471, EYB26_000557.
L-Glutamate <=> Ammonia. L-Glutamate + NAD+ + H2O <=> 2-Oxoglutarate + Ammonia + NADH + H+ (R00243, EC 1.4.1.2). Catalysed by glutamate dehydrogenase: EYB26_001330.
L-Glutamate <=> Ammonia. L-Glutamate + NADP+ + H2O <=> 2-Oxoglutarate + Ammonia + NADPH + H+ (R00248, EC 1.4.1.4). Catalysed by glutamate dehydrogenase (NADP+): EYB26_001244.
L-Glutamine => L-Glutamate. 2 L-Glutamate + NAD+ <=> L-Glutamine + 2-Oxoglutarate + NADH + H+ (R00093, EC 1.4.1.14). Catalysed by glutamate synthase (NADH): EYB26_006835.
CO2 => HCO3-. HCO3- + H+ <=> CO2 + H2O (R10092, EC 4.2.1.1). Catalysed by carbonic anhydrase: EYB26_005341, EYB26_009366.
HCO3- + Cyanate => Carbamate. Cyanate + H+ + HCO3- <=> CO2 + Carbamate (R03546, EC 4.2.1.104). Catalysed by cyanate lyase: EYB26_002323.
2-Nitropropane => Nitrite. Ethylnitronate + Oxygen + Reduced FMN <=> Acetaldehyde + Nitrite + FMN + H2O (R00025, EC 1.13.12.16). Catalysed by nitronate monooxygenase: EYB26_005143.
Formamide => Ammonia + Formate. Formamide + H2O <=> Formate + Ammonia (R00524, EC 3.5.1.49). Catalysed by formamidase: EYB26_009418.
Nitrile => Ammonia. Nitrile + 2 H2O <=> Carboxylate + Ammonia (R00540, EC 3.5.5.1). Catalysed by nitrilase: EYB26_001703, EYB26_002547.
Nitroalkane => Nitrite. Nitroalkane + H2O + Oxygen <=> Aldehyde + Nitrite + Hydrogen peroxide (R10388, EC 1.7.3.1). Catalysed by nitroalkane oxidase: EYB26_001336.
Nitroalkane => Nitrite. Nitroalkane + H2O + Oxygen <=> Ketone + Nitrite + Hydrogen peroxide (R10389, EC 1.7.3.1). Catalysed by nitroalkane oxidase: EYB26_001336.

## Other genes on the map
EYB26_002966: uncharacterized protein [K02575]

Name of this pathway: Nitrogen metabolism - Talaromyces marneffei
KEGG pathway tmf00910
Class: Metabolism > Energy metabolism

## Modules complete in this genome
Assimilatory nitrate reduction, nitrate => ammonia (M00531)
